Ligand: Pag.B06G001451.1.v3.1
Organism: Populus alba x Populus glandulosa

Receptors in cell-cell communication lists:
- Pag.B10G000337.1.v3.1: listed by PlantPhoneDB; from orthologs